Photosynthesis > photophosphorylation > photosystem II > PS-II complex > component PsbW
Tripterygium wilfordii, MapMan bin assignment (PLAZA 5.0)

Identifier: 1.1.1.2.11
Parent bin: Photosynthesis > photophosphorylation > photosystem II > PS-II complex

Genes assigned to this bin (3):
- TWI12G1033
- TWI18G0559
- TWI75G1330
